# Phytohormone action > signalling peptides > NCRP (non-cysteine-rich-peptide) category > phytosulfokine activity > pythosulfokine peptide receptor (PSKR)

Organism: Calamus simplicifolius
Source: MapMan bin assignment (PLAZA 5.0)

Genes assigned to this bin (9):
CALSI_Maker00005061 CALSI_Maker00019980 CALSI_Maker00020046 CALSI_Maker00029287 CALSI_Maker00029908 CALSI_Maker00030494 CALSI_Maker00035220 CALSI_Maker00040143 CALSI_Maker00049702

Identifier: 11.10.1.2.2
Parent bin: Phytohormone action > signalling peptides > NCRP (non-cysteine-rich-peptide) category > phytosulfokine activity
